Organism: Lolium perenne
Source: MapMan bin assignment (PLAZA 5.0)

Genes assigned to this bin (1):
- V3.Lp_chr4_0G8844

MapMan bin: Protein biosynthesis > ribosome biogenesis > large ribosomal subunit (LSU) > LSU proteome > component RPL5
Identifier: 17.1.2.1.3
Parent bin: Protein biosynthesis > ribosome biogenesis > large ribosomal subunit (LSU) > LSU proteome
